Mtcl2
Organism: Rattus norvegicus (translated from human by orthology)
Evidence: text mining, prediction, high-throughput screens or automatic expansion of pathway diagrams; not curated as such by hand
Identifier: A0A8I5ZZ05

Text-mined or predicted regulation:
1. Transcription factors without a cited paper, each regulates transcription of Mtcl2: A0A8I5ZMQ8 [ENCODE-proximal, PAZAR, DoRothEA confidence D]; A0A8I5ZW83, A0A8I6GBK7, A6HRJ3, A6HTZ6, Adnp, Atf7, B0BMU5, Bcl11a, Bcl6, Creb1, Crem, E2f6, Ebf1, Erg, Esrra, Foxk2, Foxm1, Foxp2, Grhl2, Hsf1, Irf2, Max, Maz, Mbd2, Myc, Neurod1, Nfkb1, Srebf2, Terf2, Thap1, Tp53, Zfp1007l1, Zfp273l-ps1, Zkscan1, Znf24, Znf750 [ReMap, DoRothEA confidence D]; Egr1, Esr1, Fos, Foxa1, Hnf4a, Mitf, Spi1, Tfap2c [PAZAR, DoRothEA confidence D]; Ets1, Zfp263 [PAZAR, ReMap, DoRothEA confidence B]